Organism: Corynebacterium spheniscorum. Proteins placed by automatic annotation (unreviewed entries).

Sub-pathway: 2-amino-4-hydroxy-6-hydroxymethyl-7,8-dihydropteridine diphosphate from 7,8-dihydroneopterin triphosphate
Step 4 of 4: 2-amino-4-hydroxy-6-hydroxymethyldihydropteridine diphosphokinase (EC 2.7.6.3); dihydroneopterin aldolase (EC 4.1.2.25); 7,8-dihydroneopterin oxygenase (EC 1.13.11.81). Genes: SAMN05660282_01325 (A0A1I2T2U3)
  6-hydroxymethyl-7,8-dihydropterin + ATP = (7,8-dihydropterin-6-yl)methyl diphosphate + AMP + H(+) [RHEA:11412]
  7,8-dihydroneopterin = 6-hydroxymethyl-7,8-dihydropterin + glycolaldehyde [RHEA:10540]
  7,8-dihydroneopterin + O2 = 7,8-dihydroxanthopterin + glycolaldehyde + formate + H(+) [RHEA:45332]

Sub-pathway: 7,8-dihydrofolate from 2-amino-4-hydroxy-6-hydroxymethyl-7,8-dihydropteridine diphosphate and 4-aminobenzoate
Step 1 of 2: dihydropteroate synthase (EC 2.5.1.15). Genes: SAMN05660282_01324 (A0A1I2T3G6)
  (7,8-dihydropterin-6-yl)methyl diphosphate + 4-aminobenzoate = 7,8-dihydropteroate + diphosphate [RHEA:19949]

Not placed at a step:
Other members. Genes: SAMN05660282_00883 (A0A1I2S118), SAMN05660282_02038 (A0A1I2UW37)

Pathway: tetrahydrofolate biosynthesis (cofactor biosynthesis) in Corynebacterium spheniscorum.
